Exchange and demand reactions in Thermobacillus composti KWC4
Subsystem of EMBL GEMs Thermobacillus composti KWC4, a genome-scale metabolic model of Thermobacillus composti KWC4. It holds 157 reactions.

Boundary reactions, extracellular space, both ways: (S)-Propane-1,2-diol; D-Glucose; H2O; H+; 2 Hydroxymethyl phenol; L-Leucine; 3'-AMP; 3'-cmp; 3'-GMP; 3 Hydroxyphenylacetic acid; 3-Methylbutanoic acid; 3'-UMP; Chloride; L-alanine-D-glutamate-meso-2,6-diaminoheptanedioate-D-alanine; 5-Methylthio-D-ribose; L-Arabinose; Alpha-L-Arabinan (3 subunits); L Arabinitol; Acetaldehyde; N-Acetyl-D-glucosamine; Acetate; Choline; Phosphate; Ammonium; Adenine; D-Alanyl-D-alanine; D-Alanine; Allantoin; Cys-Gly; Maltose; Maltotriose; Starch n=1200 repeat units (300 repeat units amylose, 900 repeat units amylopectin, corresponds to potatoe starch); Amylose (n=300 repeat units, alpha-1,4-glc); N-Acetyl-D-glucosamine(anhydrous)N-Acetylmuramic acid; D Arabinose; Fe3+; Arbutin; L-Lysine; Potassium; Cellobiose; Methanol; Butanol; Butanesulfonate; Butyrate (n-C4:0); Benzoate; Calcium; 1,5-Diaminopentane; Citrate; Magnesium; Mn2+; Co2+; Zinc; Formate; CO2; Cu2+; Cu+; O2; L-Glutamate; Dimethyl sulfide; Dimethyl sulfoxide; Deoxyribose; D-Galacturonate; Ethanolamine; Ethanesulfonate; Ethanol; H2; Fe2+; Enterochelin; Fe-enterobactin; Galactitol; D-Glucosamine; Reduced glutathione; D-Gluconate; D Gluconate; D-Glucuronate; Beta-1,3/1,4-glucan (Barley, n=6, Glc beta1->3,4 Glc); Beta-1,3/1,4-glucan (Barley, n=4, Glc beta1->3,4 Glc); Glycerol 3-phosphate; Glycolate; Glycogen (n=1500 repeat units) (glc alpha 1,4/6 glc); Glycerol; Oxidized glutathione; Hydrogen peroxide; Guanine; Hydrogen sulfide; 4-Hydroxyphenylacetate; Hydroquinone; Hypoxanthine; Taurine; Indole 3 acetaldehyde; L-Isoleucine; Isethionic acid; Alpha L Arabinan; Lactose; L-Lactate; Laminaribiose; Laminarin (n=30 repeat units, beta -1,3 glc); L-Lyxose; Maltoheptaose; D-Mannose; Mannotetraose; Two linked disacharide pentapeptide murein units (uncrosslinked, middle of chain); Two disacharide linked murein units, pentapeptide crosslinked tetrapeptide (A2pm->D-ala) (middle of chain); Two disacharide linked murein units, pentapeptide corsslinked tripeptide (A2pm->A2pm) (middle of chain); Three linked disacharide pentapeptide murein units (uncrosslinked, middle of chain); Three disacharide linked murein units (pentapeptide crosslinked tetrapeptide (A2pm->D-ala) tetrapeptide corsslinked tetrapeptide (A2pm->D-ala)) (middle of chain); Two disacharide linked murein units, tetrapeptide corsslinked tetrapeptide (A2pm->D-ala) (middle of chain); Three disacharide linked murein units (tetrapeptide crosslinked tetrapeptide (A2pm->D-ala) & tetrapeptide corsslinked tetrapeptide (A2pm->D-ala)) (middle of chain); Two linked disacharide pentapeptide and tetrapeptide murein units (uncrosslinked, middle of chain); Two linked disacharide tetrapeptide murein units (uncrosslinked, middle of chain); Two linked disacharide tetrapeptide and tripeptide murein units (uncrosslinked, middle of chain); Two linked disacharide pentapeptide and tripeptide murein units (uncrosslinked, middle of chain); Melibiose; L-Methionine; L Methionine S oxide; Molybdate; Undecaprenyl-diphospho-N-acetylmuramoyl-(N-acetylglucosamine)-L-ala-D-glu-meso-2,6-diaminopimeloyl-D-ala-D-ala; Undecaprenyl diphosphate; Methanesulfonate; NMN; Nitrite; Nitrate; Undecaprenyl diphosphate galactose-rhamnose-mannose-abequose-acetyl; Phenylacetic acid; Propionate (n-C3:0); Pullulan (n=1200 repeat units, alpha-1,4 and alph-1,6 bounds); Pyridoxine; Pyruvate; Sulfate; L-Valine; Raffinose; Spermidine; D-Ribose; L-Rhamnose; Salmochelin-S4-Fe-III; Salmochelin-S4; Salicin; D-Sorbitol; Sulfite; Sulfur; Sulfoacetate; Thiosulfate; Undecaprenyl phosphate; Uracil; Xylan (12 backbone units, 3 glcur side chain); Xylan (4 backbone units, 1 glcur side chain); Xylan (8 backbone units, 2 glcur side chain); Xylotriose; D-Xylose; Xylobiose.
Boundary reactions, cytosol, leaves the system: P-Cresol; 4-Hydroxy-benzyl alcohol; 5'-deoxyribose; Heme O; Lipoate (protein bound); Molybdate; Siroheme.